Organism: Rugamonas DEMB1, genome GCF_029834475.1 (Betaproteobacteria); 2 of 5 orthologous groups of one pathway present.

- HptA, Hypoxanthine-guanine phosphoribosyltransferase (COG0634; EC 2.4.2.8): QC826_RS28890 (WP_279763486.1, 189 aa)
- Hpt1, Hypoxanthine phosphoribosyltransferase (COG2236; EC  2.4.2.8;EC 2.4.2.22): QC826_RS07450 (WP_093389479.1, 181 aa)
Not found in this genome: DeoD (COG0813), XapA (COG0005), Apt (COG0503)

Pathway or system: Purine salvage.
